A KEGG organism pathway
Organism: Halomonas campaniensis (Prokaryotes > Bacteria > other Gammaproteobacteria > Halomonas)
Derived from the reference map by orthology, which does not show that the pathway is active here.

[Reaction sequence 1]
1. Malonyl-[acyl-carrier protein] => Malonyl-[acp] methyl ester. S-Adenosyl-L-methionine + Malonyl-[acyl-carrier protein] <=> S-Adenosyl-L-homocysteine + Malonyl-[acp] methyl ester (R09543, EC 2.1.1.197). Catalysed by malonyl-CoA O-methyltransferase: FF32_09190.
2. Malonyl-[acp] methyl ester => 3-Ketoglutaryl-[acp] methyl ester. Malonyl-[acp] methyl ester + Malonyl-[acyl-carrier protein] <=> 3-Ketoglutaryl-[acp] methyl ester + CO2 + Acyl-carrier protein (R10115, EC 2.3.1.179, 2.3.1.41). Catalysed by 3-oxoacyl-[acyl-carrier-protein] synthase I: FF32_06970; 3-oxoacyl-[acyl-carrier-protein] synthase II: FF32_17250.
3. 3-Ketoglutaryl-[acp] methyl ester => 3-Hydroxyglutaryl-[acp] methyl ester. 3-Ketoglutaryl-[acp] methyl ester + NADPH + H+ <=> 3-Hydroxyglutaryl-[acp] methyl ester + NADP+ (R10116, EC 1.1.1.100). Catalysed by 3-oxoacyl-[acyl-carrier protein] reductase: fabG (FF32_16225), fabG (FF32_17260).
4. 3-Hydroxyglutaryl-[acp] methyl ester => Enoylglutaryl-[acp] methyl ester. 3-Hydroxyglutaryl-[acp] methyl ester <=> Enoylglutaryl-[acp] methyl ester + H2O (R10117, EC 4.2.1.59). Catalysed by 3-hydroxyacyl-[acyl-carrier-protein] dehydratase: FF32_08865.
5. Enoylglutaryl-[acp] methyl ester => Glutaryl-[acp] methyl ester. Enoylglutaryl-[acp] methyl ester + NADPH + H+ <=> Glutaryl-[acp] methyl ester + NADP+ (R10118, EC 1.3.1.10). Catalysed by enoyl-[acyl-carrier protein] reductase I: FF32_16265.
6. Glutaryl-[acp] methyl ester => 3-Ketopimeloyl-[acp] methyl ester. Glutaryl-[acp] methyl ester + Malonyl-[acyl-carrier protein] <=> 3-Ketopimeloyl-[acp] methyl ester + CO2 + Acyl-carrier protein (R10119, EC 2.3.1.179, 2.3.1.41). Catalysed by 3-oxoacyl-[acyl-carrier-protein] synthase I: FF32_06970; 3-oxoacyl-[acyl-carrier-protein] synthase II: FF32_17250.
7. 3-Ketopimeloyl-[acp] methyl ester => 3-Hydroxypimeloyl-[acp] methyl ester. 3-Ketopimeloyl-[acp] methyl ester + NADPH + H+ <=> 3-Hydroxypimeloyl-[acp] methyl ester + NADP+ (R10120, EC 1.1.1.100). Catalysed by 3-oxoacyl-[acyl-carrier protein] reductase: fabG.
8. 3-Hydroxypimeloyl-[acp] methyl ester => Enoylpimeloyl-[acp] methyl ester. 3-Hydroxypimeloyl-[acp] methyl ester <=> Enoylpimeloyl-[acp] methyl ester + H2O (R10121, EC 4.2.1.59). Catalysed by 3-hydroxyacyl-[acyl-carrier-protein] dehydratase: FF32_08865.
9. Enoylpimeloyl-[acp] methyl ester => Pimeloyl-[acyl-carrier protein] methyl ester. Enoylpimeloyl-[acp] methyl ester + NADPH + H+ <=> Pimeloyl-[acyl-carrier protein] methyl ester + NADP+ (R10122, EC 1.3.1.10). Catalysed by enoyl-[acyl-carrier protein] reductase I: FF32_16265.
10. Pimeloyl-[acyl-carrier protein] methyl ester => Pimeloyl-[acyl-carrier protein]. Pimeloyl-[acyl-carrier protein] methyl ester + H2O <=> Pimeloyl-[acyl-carrier protein] + Methanol (R09725, EC 3.1.1.85). Catalysed by pimeloyl-[acyl-carrier protein] methyl ester esterase: FF32_09195.

[Reaction sequence 2]
1. Pimeloyl-[acyl-carrier protein] => 8-Amino-7-oxononanoate. Pimeloyl-[acyl-carrier protein] + L-Alanine <=> 8-Amino-7-oxononanoate + Acyl-carrier protein + CO2 (R10124, EC 2.3.1.47). Catalysed by 8-amino-7-oxononanoate synthase: FF32_09200.
2. New starting compound: Pimeloyl-CoA => 8-Amino-7-oxononanoate. Pimeloyl-CoA + L-Alanine <=> 8-Amino-7-oxononanoate + CoA + CO2 (R03210, EC 2.3.1.47). Catalysed by 8-amino-7-oxononanoate synthase: FF32_09200.
3. 8-Amino-7-oxononanoate => 7,8-Diaminononanoate. S-Adenosyl-L-methionine + 8-Amino-7-oxononanoate <=> S-Adenosyl-4-methylthio-2-oxobutanoate + 7,8-Diaminononanoate (R03231, EC 2.6.1.62). Catalysed by adenosylmethionine---8-amino-7-oxononanoate aminotransferase: FF32_09180.
4. 7,8-Diaminononanoate => Dethiobiotin. ATP + 7,8-Diaminononanoate + CO2 <=> ADP + Orthophosphate + Dethiobiotin (R03182, EC 6.3.3.3). Catalysed by dethiobiotin synthetase: FF32_09185.
5. Dethiobiotin => Biotin. Dethiobiotin + Sulfur donor + 2 S-Adenosyl-L-methionine + 2 e- + 2 H+ <=> Biotin + 2 L-Methionine + 2 5'-Deoxyadenosine (R01078, EC 2.8.1.6). Catalysed by biotin synthase: FF32_09205.

[Further reactions]
- 8-Amino-7-(carboxyamino)nonanoate => Dethiobiotin. 8-Amino-7-(carboxyamino)nonanoate + ATP <=> Dethiobiotin + ADP + Orthophosphate (R12934, EC 6.3.3.3). Catalysed by dethiobiotin synthetase: FF32_09185.
- Biotin => Biotinyl-5'-AMP. ATP + Biotin <=> Diphosphate + Biotinyl-5'-AMP (R01074, EC 6.3.4.15). Catalysed by BirA family transcriptional regulator, biotin operon repressor / biotin---[acetyl-CoA-carboxylase] ligase: FF32_07085.
- Biotinyl-5'-AMP => Holo-[carboxylase]. Biotinyl-5'-AMP + Apo-[carboxylase] <=> AMP + Holo-[carboxylase] (R05145, EC 6.3.4.15). Catalysed by BirA family transcriptional regulator, biotin operon repressor / biotin---[acetyl-CoA-carboxylase] ligase: FF32_07085.

[Compounds on the reference map, across all species]
L-Lysine; Urea; Biotin; 7,8-Diaminononanoate; Pimeloyl-CoA; 8-Amino-7-oxononanoate; Malonyl-[acyl-carrier protein]; Biotinyl-CoA; Dethiobiotin; Pimelate; Biocytin; Biotinyl-5'-AMP; Holo-[carboxylase]; Malonyl-[acp] methyl ester; Pimeloyl-[acyl-carrier protein]; Pimeloyl-[acyl-carrier protein] methyl ester; 3-Ketoglutaryl-[acp] methyl ester; 3-Hydroxyglutaryl-[acp] methyl ester; Enoylglutaryl-[acp] methyl ester; Glutaryl-[acp] methyl ester; 3-Ketopimeloyl-[acp] methyl ester; 3-Hydroxypimeloyl-[acp] methyl ester; Enoylpimeloyl-[acp] methyl ester; Bisnorbiotin; Tetranorbiotin; Biotin sulfoxide; Biotin sulfone; Long-chain acyl-[acyl-carrier protein]; 8-Amino-7-(carboxyamino)nonanoate

This pathway is Biotin metabolism - Halomonas campaniensis.
KEGG pathway hcs00780
Class: Metabolism > Metabolism of cofactors and vitamins

Biotin (vitamin H or vitamin B7) is the essential cofactor of biotin-dependent carboxylases, such as pyruvate carboxylase and acetyl-CoA carboxylase. Mammals cannot synthesize biotin, while in bacteria, fungi, and plants it is synthesized from pimelate thioester through different pathways. In E. coli and many organisms, pimelate thioester is derived from malonyl-ACP. The pathway starts with the methylation to malonyl-ACP methyl ester, followed by the fatty acid chain elongation cycle to form pimeloyl-ACP methyl ester, which is then demethylated to form pimeloyl-ACP. Pimeloyl-ACP is converted to biotin through the final four steps in the biotin bicyclic ring assembly, which are conserved among biotin-producing organisms. In B. subtilis, biotin is derived from pimeloyl-ACP formed by oxidative cleavage of long-chain acyl-ACPs. Some bacteria synthesize biotin from pimeloyl-CoA derived from pimelate. Biotin is covalently attached to biotin-dependent carboxylase by biotin protein ligase, also known as holocarboxylase synthase in mammals, to form an active holocarboxylase. After degradation of the biotinylated carboxylase into biocytin, it is further degraded by biotinidase to release free biotin, which is recycled in holocarboxylase synthesis. Biotin is catabolized by beta-oxidation of the valeric acid side chain or oxidation of sulfur in the heterocyclic ring.

[Modules complete in this genome]
- Biotin biosynthesis, pimeloyl-ACP/CoA => biotin (M00123)
- Pimeloyl-ACP biosynthesis, BioC-BioH pathway, malonyl-ACP => pimeloyl-ACP (M00572)

[Related pathways]
- Fatty acid biosynthesis; Lysine degradation
